Multi-process regulation > Programmed Cell Death (PCD) system > vacuole-mediated cell death
Tripterygium wilfordii, MapMan bin assignment (PLAZA 5.0)

Identifier: 27.2.4
Parent bin: Multi-process regulation > Programmed Cell Death (PCD) system
Child terms with annotated genes: Multi-process regulation > Programmed Cell Death (PCD) system > vacuole-mediated cell death > cysteine proteinase (VPE) (5); Multi-process regulation > Programmed Cell Death (PCD) system > vacuole-mediated cell death > metacaspase-like regulator (MCP1) (6); Multi-process regulation > Programmed Cell Death (PCD) system > vacuole-mediated cell death > metacaspase-like regulator (MCP2) (3); Multi-process regulation > Programmed Cell Death (PCD) system > vacuole-mediated cell death > cysteine protease (XCP) (3)

Multi-process regulation > Programmed Cell Death (PCD) system > vacuole-mediated cell death > cysteine proteinase (VPE) (5):
TWI18G0296, TWI18G0806, TWI34G1745, TWI63G0238, TWI81G0959

Multi-process regulation > Programmed Cell Death (PCD) system > vacuole-mediated cell death > metacaspase-like regulator (MCP1) (6):
- TWI14G0266
- TWI14G0711
- TWI23G0370
- TWI23G1127
- TWI59G0240
- TWI59G0320

Multi-process regulation > Programmed Cell Death (PCD) system > vacuole-mediated cell death > metacaspase-like regulator (MCP2) (3):
TWI38G1380, TWI38G1819, TWI53G1578

Multi-process regulation > Programmed Cell Death (PCD) system > vacuole-mediated cell death > cysteine protease (XCP) (3):
- TWI12G1292
- TWI56G1302
- TWI79G1585
